MapMan bin: Protein modification > lipidation > glycophosphatidylinositol (GPI) anchor addition > GPI transamidase complex > component GAA1
Species: Solanum lycopersicum
Database: MapMan bin assignment (MapMan store resource 539)
Identifier: 18.3.4.2.5
Parent bin: Protein modification > lipidation > glycophosphatidylinositol (GPI) anchor addition > GPI transamidase complex

Genes assigned to this bin (1):
- Solyc02g067820
